One subsystem of AGORA2 Leminorella grimontii ATCC 33999, a genome-scale metabolic model of Leminorella grimontii ATCC 33999, version 2.01: 25 reactions and 26 genes.
Reactions are grouped by the subsystem they have in other AGORA2 strains.

reaction | equation | compartment | EC | gene rule | PMID
1-Pyrroline-4-hydroxy-2-carboxylate aminohydrolase (decyclizing) | 1-Pyrroline-4-hydroxy-2-carboxylate + Water + proton <-> 2,5-Dioxopentanoate + Ammonium | cytoplasm | 3.5.4.22 | g.206563.CDS.2529 | -
5-deoxyadenosine nuclosidase | 5-Deoxyadenosine + Water -> 5-deoxyribose + Adenine | cytoplasm | - | - | -
acetylglutamate kinase | N-acetyl-L-glutamate(2-) + ATP -> N-acetyl-L-gamma-glutamyl phosphate(3-) + ADP | cytoplasm | 2.7.2.8 | g.206563.CDS.1495 or g.206563.CDS.1495 | -
Trans-aconitate methyltransferase | trans-Aconitate + S-Adenosyl-L-methionine -> E-3-carboxy-2-pentenedioate 6-methyl ester + S-Adenosyl-L-homocysteine | cytoplasm | 2.1.1.144 | g.206563.CDS.1867 | -
acetylornithine transaminase | N(2)-acetyl-L-ornithine + 2-Oxoglutarate <-> 2-acetamido-5-oxopentanoate + L-glutamate | cytoplasm | 2.6.1.11 | g.206563.CDS.405 | -
glutamate 5-kinase | ATP + L-glutamate -> ADP + L-Glutamate 5-phosphate | cytoplasm | 2.7.2.11 | g.206563.CDS.2045 | -
Glutamate-5-semialdehyde dehydrogenase, reversible | L-Glutamate 5-phosphate + proton + Nicotinamide adenine dinucleotide phosphate - reduced <-> L-Glutamate 5-semialdehyde + Nicotinamide adenine dinucleotide phosphate + hydrogenphosphate | cytoplasm | 1.2.1.41 | g.206563.CDS.2171 | -
Adenosylmethionine Decarboxylase | S-Adenosyl-L-methionine + proton <-> S-Adenosylmethioninamine + Carbon dioxide | cytoplasm | 4.1.1.50 | g.206563.CDS.1338 | -
arginine decarboxylase | L-arginine + proton -> agmatinium(2+) + Carbon dioxide | cytoplasm | 4.1.1.19 | g.206563.CDS.3188 | -
agmatinase | agmatinium(2+) + Water -> Putrescine + Urea | cytoplasm | 3.5.3.11 | g.206563.CDS.3052 | -
Carbamate kinase | ATP + Carbon dioxide + Ammonium <-> ADP + Carbamoyl phosphate + 2 proton | cytoplasm | 2.7.2.2 | g.206563.CDS.2379 | -
N-acetylornithine carbamoyltransferase | N(2)-acetyl-L-ornithine + Carbamoyl phosphate -> N-Acetyl-L-citrulline + hydrogenphosphate | cytoplasm | 2.1.3.9 | g.206563.CDS.3388 or g.206563.CDS.2531 | -
L-Erythro-4-Hydroxyglutamate:2-Oxoglutarate Aminotransferase | 2-Oxoglutarate + erythro-4-hydroxy-L-glutamate(1-) -> 4-hydroxy-2-oxoglutarate(2-) + L-glutamate | cytoplasm | 2.6.1.1 | g.206563.CDS.2806 or g.206563.CDS.1842 or g.206563.CDS.1748 | -
2-dehydro-3-deoxy-phosphogluconate aldolase | 4-hydroxy-2-oxoglutarate(2-) <-> glyoxylate + Pyruvate | cytoplasm | 4.1.2.14 | ((g.206563.CDS.1316 or g.206563.CDS.186 or g.206563.CDS.1608) and (g.206563.CDS.1608 or g.206563.CDS.186 or g.206563.CDS.158 or g.206563.CDS.1316)) or g.206563.CDS.1316 or g.206563.CDS.186 or g.206563.CDS.158 or g.206563.CDS.1608 | -
gamma-glutamyl-gamma aminobutyric acid dehydrogenase | gamma-glutamyl-gamma-butyraldehyde + Water + Nicotinamide adenine dinucleotide phosphate <-> gamma-glutamyl-gamma aminobutyric acid + 2 proton + Nicotinamide adenine dinucleotide phosphate - reduced | cytoplasm | 1.2.1.- | g.206563.CDS.962 or g.206563.CDS.2036 | -
Gamma-glutamyl-gamma aminobutyric acid dehydrogenase, NAD | gamma-glutamyl-gamma-butyraldehyde + Water + Nicotinamide adenine dinucleotide <-> gamma-glutamyl-gamma aminobutyric acid + 2 proton + Nicotinamide adenine dinucleotide - reduced | cytoplasm | 1.2.1.- | g.206563.CDS.2036 or g.206563.CDS.962 | -
methylthioadenosine nucleosidase | 5-Methylthioadenosine + Water -> 5-Methylthio-D-ribose + Adenine | cytoplasm | 3.2.2.16 | g.206563.CDS.2958 and g.206563.CDS.2958 | -
L-ProlineNADP+ 5-oxidoreductase | Nicotinamide adenine dinucleotide phosphate + L-proline <-> 1-Pyrroline-5-carboxylate + 2 proton + Nicotinamide adenine dinucleotide phosphate - reduced | cytoplasm | 1.5.1.2 | g.206563.CDS.3263 | -
L-ProlineNAD+ 5-Oxidoreductase | Nicotinamide adenine dinucleotide + L-proline -> 1-Pyrroline-5-carboxylate + 2 proton + Nicotinamide adenine dinucleotide - reduced | cytoplasm | 1.5.1.2, 1.5.99.8 | g.206563.CDS.3263 | -
N-succinyl-L-citrulline desuccinylase (spontaneous) | Water + N-succinyl-L-citrulline -> L-citrulline + proton + Succinate | cytoplasm | - | - | -
putative succinylornthine synthesis (hypothetical reaction) | Ornithine + Succinate -> Water + N2-Succinyl-L-ornithine | cytoplasm | - | - | -
Glutathionylspermidine amidase | Glutathionylspermidine + Water -> Reduced glutathione + Spermidine | cytoplasm | 3.5.1.78 | g.206563.CDS.3367 or g.206563.CDS.3175 | -
Glutathionylspermidine synthetase | ATP + Reduced glutathione + Spermidine -> ADP + Glutathionylspermidine + proton + hydrogenphosphate | cytoplasm | 6.3.1.8 | g.206563.CDS.3367 | -
Spermidine acetyltransferase | Acetyl-CoA + Spermidine -> N(1)-acetylspermidinium(2+) + Coenzyme A + proton | cytoplasm | 2.3.1.57 | g.206563.CDS.1991 | -
Spermidine acetyltransferase (N8) | Acetyl-CoA + Spermidine -> Coenzyme A + proton + N(8)-acetylspermidinium(2+) | cytoplasm | 2.3.1.57, 2.6.1.29 | g.206563.CDS.1991 | -

Genes: g.206563.CDS.2529, g.206563.CDS.1495, g.206563.CDS.3388, g.206563.CDS.2531, g.206563.CDS.1867, g.206563.CDS.405, g.206563.CDS.1338, g.206563.CDS.3052, g.206563.CDS.3188, g.206563.CDS.2379, g.206563.CDS.1316, g.206563.CDS.186, g.206563.CDS.1608, g.206563.CDS.158, g.206563.CDS.2806, g.206563.CDS.1842, g.206563.CDS.1748, g.206563.CDS.2171, g.206563.CDS.962, g.206563.CDS.2036, g.206563.CDS.2045, g.206563.CDS.3367, g.206563.CDS.3175, g.206563.CDS.2958, g.206563.CDS.3263, g.206563.CDS.1991

Subsystem: Arginine and proline metabolism